A KEGG organism pathway
Organism: Tautonia plasticadhaerens (Prokaryotes > Bacteria > Planctomycetota > Tautonia)
Genes are placed on KEGG's reference pathway by orthology. The organism may not use every step.

## Genes
* ElP_63000: N4-(beta-N-acetylglucosaminyl)-L-asparaginase [K01444; EC 3.5.1.26]
* pkn1_1 (ElP_03000): formylglycine-generating enzyme [K13444; EC 1.8.3.7]

Name of this pathway: Lysosome - Tautonia plasticadhaerens
KEGG pathway tpla04142
Class: Cellular Processes > Transport and catabolism

Lysosomes are membrane-delimited organelles in animal cells serving as the cell's main digestive compartment to which all sorts of macromolecules are delivered for degradation. They contain more than 40 hydrolases in an acidic environment (pH of about 5). After synthesis in the ER, lysosomal enzymes are decorated with mannose-6-phosphate residues, which are recognized by mannose-6-phosphate receptors in the trans-Golgi network. They are packaged into clathrin-coated vesicles and are transported to late endosomes. Substances for digestion are acquired by the lysosomes via a series of processes including endocytosis, phagocytosis, and autophagy.
